Organism: Dyadobacter flavalbus. Proteins placed by automatic annotation (unreviewed entries).

Sub-pathway: S-adenosyl-L-methionine from L-methionine
Step 1 of 1: methionine adenosyltransferase (EC 2.5.1.6). Genes: metK (FEM33_20835, A0A5M8QNL4)
  L-methionine + ATP + H2O = S-adenosyl-L-methionine + phosphate + diphosphate [RHEA:21080]

Pathway: S-adenosyl-L-methionine biosynthesis (amino-acid biosynthesis) in Dyadobacter flavalbus.
